Clusters of the STRING functional association network
Organism: Streptomyces speibonae
Each line gives the genes, then the name.

GCA_000715605_01328 (Hypothetical protein); GCA_000715605_01329 (Hypothetical protein); GCA_000715605_01330 (Hypothetical protein); GCA_000715605_01335 (Hypothetical protein); GCA_000715605_01336 (Hypothetical protein); GCA_000715605_01339 (Hypothetical protein); GCA_000715605_01340 (Hypothetical protein); GCA_000715605_01482 (Hypothetical protein); GCA_000715605_01483 (Hypothetical protein); GCA_000715605_01484 (Hypothetical protein); GCA_000715605_01485 (Hypothetical protein); fur (Ferric uptake regulation protein); GCA_000715605_09477 (Hypothetical protein); GCA_000715605_09478 (Hypothetical protein); furA (Transcriptional regulator FurA); katG (Catalase-peroxidase); GCA_000715605_09481 (Hypothetical protein) -> Mostly uncharacterized, incl. Ferric uptake regulator family, and Translesion synthesis
GCA_000715605_01328 (Hypothetical protein); GCA_000715605_01329 (Hypothetical protein); GCA_000715605_01330 (Hypothetical protein); GCA_000715605_01335 (Hypothetical protein); GCA_000715605_01336 (Hypothetical protein); GCA_000715605_01339 (Hypothetical protein); GCA_000715605_01340 (Hypothetical protein); GCA_000715605_09477 (Hypothetical protein); GCA_000715605_09478 (Hypothetical protein); furA (Transcriptional regulator FurA); katG (Catalase-peroxidase); GCA_000715605_09481 (Hypothetical protein) -> Mostly uncharacterized, incl. Response to hydrogen peroxide, and Ferric uptake regulator family
GCA_000715605_09477 (Hypothetical protein); GCA_000715605_09478 (Hypothetical protein); furA (Transcriptional regulator FurA); katG (Catalase-peroxidase); GCA_000715605_09481 (Hypothetical protein) -> Mixed, incl. Response to hydrogen peroxide, and Ferric uptake regulator family
GCA_000715605_01482 (Hypothetical protein); GCA_000715605_01483 (Hypothetical protein); GCA_000715605_01484 (Hypothetical protein); GCA_000715605_01485 (Hypothetical protein); fur (Ferric uptake regulation protein) -> Mixed, incl. Translesion synthesis, and Ferric uptake regulator family
GCA_000715605_00440 (Hypothetical protein); GCA_000715605_00442 (Hypothetical protein); GCA_000715605_00443 (Putative HTH-type transcriptional regulator); GCA_000715605_00444 (Putative HTH-type transcriptional regulator); yvhJ (Putative transcriptional regulator YvhJ); GCA_000715605_00923 (Hypothetical protein); GCA_000715605_00924 (Hypothetical protein); mhqR_1 (HTH-type transcriptional regulator MhqR); GCA_000715605_02632 (Hypothetical protein); GCA_000715605_02633 (Hypothetical protein); GCA_000715605_03257 (Hypothetical protein); GCA_000715605_03375 (Hypothetical protein); GCA_000715605_03376 (Hypothetical protein); ybiT_1 (Putative ABC transporter ATP-binding protein YbiT); GCA_000715605_03378 (Hypothetical protein); GCA_000715605_03380 (Hypothetical protein); GCA_000715605_03847 (Hypothetical protein); GCA_000715605_03848 (Hypothetical protein); GCA_000715605_03849 (Putative pre-16S rRNA nuclease); GCA_000715605_04210 (Hypothetical protein); fadR_2 (Fatty acid metabolism regulator protein); GCA_000715605_04212 (Hypothetical protein); GCA_000715605_04213 (Hypothetical protein); ethR (HTH-type transcriptional regulator EthR); GCA_000715605_06121 (Hypothetical protein); GCA_000715605_07676 (Hypothetical protein); GCA_000715605_07677 (Hypothetical protein); GCA_000715605_08176 (HTH-type transcriptional regulator); GCA_000715605_08544 (Hypothetical protein); yodB (HTH-type transcriptional regulator YodB); GCA_000715605_08547 (Hypothetical protein); GCA_000715605_09629 (Hypothetical protein) -> Mostly uncharacterized, incl. Sequence-specific DNA binding, and DNA binding domain with preference for A/T rich regions
GCA_000715605_00440 (Hypothetical protein); GCA_000715605_00442 (Hypothetical protein); GCA_000715605_00443 (Putative HTH-type transcriptional regulator); GCA_000715605_00444 (Putative HTH-type transcriptional regulator); yvhJ (Putative transcriptional regulator YvhJ); GCA_000715605_00923 (Hypothetical protein); GCA_000715605_00924 (Hypothetical protein); mhqR_1 (HTH-type transcriptional regulator MhqR); GCA_000715605_02632 (Hypothetical protein); GCA_000715605_02633 (Hypothetical protein); GCA_000715605_03257 (Hypothetical protein); GCA_000715605_03375 (Hypothetical protein); GCA_000715605_03376 (Hypothetical protein); ybiT_1 (Putative ABC transporter ATP-binding protein YbiT); GCA_000715605_03378 (Hypothetical protein); GCA_000715605_03380 (Hypothetical protein); GCA_000715605_03849 (Putative pre-16S rRNA nuclease); GCA_000715605_04210 (Hypothetical protein); fadR_2 (Fatty acid metabolism regulator protein); GCA_000715605_04212 (Hypothetical protein); GCA_000715605_04213 (Hypothetical protein); ethR (HTH-type transcriptional regulator EthR); GCA_000715605_06121 (Hypothetical protein); GCA_000715605_07677 (Hypothetical protein); GCA_000715605_08176 (HTH-type transcriptional regulator); yodB (HTH-type transcriptional regulator YodB); GCA_000715605_09629 (Hypothetical protein) -> Mostly uncharacterized, incl. Transcription cis-regulatory region binding, and DNA binding domain with preference for A/T rich regions
GCA_000715605_00440 (Hypothetical protein); GCA_000715605_00442 (Hypothetical protein); GCA_000715605_00443 (Putative HTH-type transcriptional regulator); GCA_000715605_00444 (Putative HTH-type transcriptional regulator); yvhJ (Putative transcriptional regulator YvhJ); GCA_000715605_00923 (Hypothetical protein); GCA_000715605_00924 (Hypothetical protein); mhqR_1 (HTH-type transcriptional regulator MhqR); GCA_000715605_03257 (Hypothetical protein); GCA_000715605_03375 (Hypothetical protein); GCA_000715605_03376 (Hypothetical protein); ybiT_1 (Putative ABC transporter ATP-binding protein YbiT); GCA_000715605_03378 (Hypothetical protein); GCA_000715605_03380 (Hypothetical protein); GCA_000715605_03849 (Putative pre-16S rRNA nuclease); ethR (HTH-type transcriptional regulator EthR); GCA_000715605_07677 (Hypothetical protein); GCA_000715605_08176 (HTH-type transcriptional regulator); yodB (HTH-type transcriptional regulator YodB); GCA_000715605_09629 (Hypothetical protein) -> Mostly uncharacterized, incl. Transcription cis-regulatory region binding, and DNA binding domain with preference for A/T rich regions
yvhJ (Putative transcriptional regulator YvhJ); GCA_000715605_00923 (Hypothetical protein); GCA_000715605_00924 (Hypothetical protein); mhqR_1 (HTH-type transcriptional regulator MhqR); GCA_000715605_03257 (Hypothetical protein); GCA_000715605_03849 (Putative pre-16S rRNA nuclease); ethR (HTH-type transcriptional regulator EthR); GCA_000715605_07677 (Hypothetical protein); GCA_000715605_08176 (HTH-type transcriptional regulator); yodB (HTH-type transcriptional regulator YodB); GCA_000715605_09629 (Hypothetical protein) -> Mixed, incl. Transcription cis-regulatory region binding, and DNA binding domain with preference for A/T rich regions
yvhJ (Putative transcriptional regulator YvhJ); mhqR_1 (HTH-type transcriptional regulator MhqR); GCA_000715605_03257 (Hypothetical protein); GCA_000715605_08176 (HTH-type transcriptional regulator); yodB (HTH-type transcriptional regulator YodB) -> Mixed, incl. DNA binding domain with preference for A/T rich regions, and LytR_cpsA_psr family
GCA_000715605_03375 (Hypothetical protein); GCA_000715605_03376 (Hypothetical protein); ybiT_1 (Putative ABC transporter ATP-binding protein YbiT); GCA_000715605_03378 (Hypothetical protein); GCA_000715605_03380 (Hypothetical protein) -> Mixed, incl. Regulation of translational elongation, and Thiazole synthase activity
GCA_000715605_01258 (Hypothetical protein); GCA_000715605_01259 (Hypothetical protein); gmhA (Phosphoheptose isomerase); GCA_000715605_04481 (Hypothetical protein); GCA_000715605_04482 (Hypothetical protein) -> Mixed, incl. Styrene degradation, and Isomerase
gpr_1 (L-glyceraldehyde 3-phosphate reductase); yhdN_1 (General stress protein 69); GCA_000715605_00714 (Hypothetical protein); gdhB_2 (Quinoprotein glucose dehydrogenase B); GCA_000715605_01022 (Hypothetical protein); helD_2 (DNA helicase IV); gpr_2 (L-glyceraldehyde 3-phosphate reductase); GCA_000715605_01140 (Hypothetical protein); GCA_000715605_01966 (Hypothetical protein); GCA_000715605_01967 (Hypothetical protein); GCA_000715605_01968 (Hypothetical protein); GCA_000715605_02685 (Hypothetical protein); GCA_000715605_02686 (Hypothetical protein); GCA_000715605_02687 (Hypothetical protein); GCA_000715605_02688 (Long-chain-fatty-acid--CoA ligase FadD15); GCA_000715605_02689 (Putative oxidoreductase/MSMEI_2347); pbpE (Penicillin-binding protein 4*); GCA_000715605_02914 (Putative HTH-type transcriptional regulator); yhdN_3 (General stress protein 69); GCA_000715605_02916 (Hypothetical protein); GCA_000715605_03284 (Hypothetical protein); GCA_000715605_03285 (Hypothetical protein); GCA_000715605_03287 (Hypothetical protein); GCA_000715605_03427 (Hypothetical protein); GCA_000715605_03428 (Hypothetical protein); lgt (Prolipoprotein diacylglyceryl transferase); gpr_3 (L-glyceraldehyde 3-phosphate reductase); GCA_000715605_04896 (Hypothetical protein); gpr_4 (L-glyceraldehyde 3-phosphate reductase); yhdN_4 (General stress protein 69); glpF_2 (Putative glycerol uptake facilitator protein); GCA_000715605_07800 (Hypothetical protein); GCA_000715605_07802 (Hypothetical protein); GCA_000715605_07803 (Hypothetical protein); GCA_000715605_07804 (Hypothetical protein); yhdN_5 (General stress protein 69); GCA_000715605_08311 (Putative oxidoreductase); GCA_000715605_09092 (Hypothetical protein); gpr_7 (L-glyceraldehyde 3-phosphate reductase); GCA_000715605_10010 (Hypothetical protein); GCA_000715605_10011 (Hypothetical protein); GCA_000715605_10012 (Hypothetical protein); GCA_000715605_10014 (Hypothetical protein); GCA_000715605_10015 (Putative oxidoreductase/MSMEI_2347); yhdN_8 (General stress protein 69) -> Mixed, incl. Aldo/keto reductase family, and AAA domain
gpr_1 (L-glyceraldehyde 3-phosphate reductase); yhdN_1 (General stress protein 69); GCA_000715605_00714 (Hypothetical protein); gdhB_2 (Quinoprotein glucose dehydrogenase B); GCA_000715605_01022 (Hypothetical protein); helD_2 (DNA helicase IV); gpr_2 (L-glyceraldehyde 3-phosphate reductase); GCA_000715605_01140 (Hypothetical protein); GCA_000715605_01966 (Hypothetical protein); GCA_000715605_01967 (Hypothetical protein); GCA_000715605_01968 (Hypothetical protein); GCA_000715605_02685 (Hypothetical protein); GCA_000715605_02686 (Hypothetical protein); GCA_000715605_02687 (Hypothetical protein); GCA_000715605_02688 (Long-chain-fatty-acid--CoA ligase FadD15); GCA_000715605_02689 (Putative oxidoreductase/MSMEI_2347); pbpE (Penicillin-binding protein 4*); GCA_000715605_02914 (Putative HTH-type transcriptional regulator); yhdN_3 (General stress protein 69); GCA_000715605_02916 (Hypothetical protein); GCA_000715605_03284 (Hypothetical protein); GCA_000715605_03427 (Hypothetical protein); GCA_000715605_03428 (Hypothetical protein); lgt (Prolipoprotein diacylglyceryl transferase); gpr_3 (L-glyceraldehyde 3-phosphate reductase); GCA_000715605_04896 (Hypothetical protein); gpr_4 (L-glyceraldehyde 3-phosphate reductase); yhdN_4 (General stress protein 69); glpF_2 (Putative glycerol uptake facilitator protein); GCA_000715605_07800 (Hypothetical protein); GCA_000715605_07802 (Hypothetical protein); GCA_000715605_07803 (Hypothetical protein); GCA_000715605_07804 (Hypothetical protein); yhdN_5 (General stress protein 69); GCA_000715605_08311 (Putative oxidoreductase); GCA_000715605_09092 (Hypothetical protein); gpr_7 (L-glyceraldehyde 3-phosphate reductase); GCA_000715605_10014 (Hypothetical protein); GCA_000715605_10015 (Putative oxidoreductase/MSMEI_2347); yhdN_8 (General stress protein 69) -> Mixed, incl. Aldo/keto reductase family, and AAA domain
gpr_1 (L-glyceraldehyde 3-phosphate reductase); yhdN_1 (General stress protein 69); GCA_000715605_00714 (Hypothetical protein); gdhB_2 (Quinoprotein glucose dehydrogenase B); GCA_000715605_01022 (Hypothetical protein); helD_2 (DNA helicase IV); gpr_2 (L-glyceraldehyde 3-phosphate reductase); GCA_000715605_01140 (Hypothetical protein); GCA_000715605_01966 (Hypothetical protein); GCA_000715605_01967 (Hypothetical protein); GCA_000715605_01968 (Hypothetical protein); GCA_000715605_02685 (Hypothetical protein); GCA_000715605_02686 (Hypothetical protein); GCA_000715605_02687 (Hypothetical protein); GCA_000715605_02688 (Long-chain-fatty-acid--CoA ligase FadD15); GCA_000715605_02689 (Putative oxidoreductase/MSMEI_2347); pbpE (Penicillin-binding protein 4*); GCA_000715605_02914 (Putative HTH-type transcriptional regulator); yhdN_3 (General stress protein 69); GCA_000715605_02916 (Hypothetical protein); GCA_000715605_03284 (Hypothetical protein); GCA_000715605_03427 (Hypothetical protein); GCA_000715605_03428 (Hypothetical protein); lgt (Prolipoprotein diacylglyceryl transferase); gpr_3 (L-glyceraldehyde 3-phosphate reductase); gpr_4 (L-glyceraldehyde 3-phosphate reductase); yhdN_4 (General stress protein 69); glpF_2 (Putative glycerol uptake facilitator protein); yhdN_5 (General stress protein 69); GCA_000715605_08311 (Putative oxidoreductase); GCA_000715605_09092 (Hypothetical protein); gpr_7 (L-glyceraldehyde 3-phosphate reductase); GCA_000715605_10014 (Hypothetical protein); GCA_000715605_10015 (Putative oxidoreductase/MSMEI_2347); yhdN_8 (General stress protein 69) -> Mixed, incl. Aldo/keto reductase family, and AAA domain
gpr_1 (L-glyceraldehyde 3-phosphate reductase); yhdN_1 (General stress protein 69); GCA_000715605_00714 (Hypothetical protein); gdhB_2 (Quinoprotein glucose dehydrogenase B); GCA_000715605_01022 (Hypothetical protein); helD_2 (DNA helicase IV); gpr_2 (L-glyceraldehyde 3-phosphate reductase); GCA_000715605_01140 (Hypothetical protein); GCA_000715605_02685 (Hypothetical protein); GCA_000715605_02686 (Hypothetical protein); GCA_000715605_02687 (Hypothetical protein); GCA_000715605_02688 (Long-chain-fatty-acid--CoA ligase FadD15); GCA_000715605_02689 (Putative oxidoreductase/MSMEI_2347); pbpE (Penicillin-binding protein 4*); GCA_000715605_02914 (Putative HTH-type transcriptional regulator); yhdN_3 (General stress protein 69); GCA_000715605_02916 (Hypothetical protein); GCA_000715605_03284 (Hypothetical protein); lgt (Prolipoprotein diacylglyceryl transferase); gpr_3 (L-glyceraldehyde 3-phosphate reductase); gpr_4 (L-glyceraldehyde 3-phosphate reductase); yhdN_4 (General stress protein 69); glpF_2 (Putative glycerol uptake facilitator protein); yhdN_5 (General stress protein 69); GCA_000715605_08311 (Putative oxidoreductase); GCA_000715605_09092 (Hypothetical protein); gpr_7 (L-glyceraldehyde 3-phosphate reductase); GCA_000715605_10014 (Hypothetical protein); GCA_000715605_10015 (Putative oxidoreductase/MSMEI_2347); yhdN_8 (General stress protein 69) -> Mixed, incl. Aldo/keto reductase family, and AAA domain
gpr_1 (L-glyceraldehyde 3-phosphate reductase); yhdN_1 (General stress protein 69); GCA_000715605_00714 (Hypothetical protein); gdhB_2 (Quinoprotein glucose dehydrogenase B); GCA_000715605_01022 (Hypothetical protein); helD_2 (DNA helicase IV); gpr_2 (L-glyceraldehyde 3-phosphate reductase); GCA_000715605_01140 (Hypothetical protein); pbpE (Penicillin-binding protein 4*); GCA_000715605_02914 (Putative HTH-type transcriptional regulator); yhdN_3 (General stress protein 69); GCA_000715605_02916 (Hypothetical protein); GCA_000715605_03284 (Hypothetical protein); lgt (Prolipoprotein diacylglyceryl transferase); gpr_3 (L-glyceraldehyde 3-phosphate reductase); gpr_4 (L-glyceraldehyde 3-phosphate reductase); yhdN_4 (General stress protein 69); glpF_2 (Putative glycerol uptake facilitator protein); yhdN_5 (General stress protein 69); GCA_000715605_08311 (Putative oxidoreductase); GCA_000715605_09092 (Hypothetical protein); gpr_7 (L-glyceraldehyde 3-phosphate reductase); GCA_000715605_10014 (Hypothetical protein); GCA_000715605_10015 (Putative oxidoreductase/MSMEI_2347); yhdN_8 (General stress protein 69) -> Aldo/keto reductase family, and AAA domain
gpr_1 (L-glyceraldehyde 3-phosphate reductase); GCA_000715605_01022 (Hypothetical protein); pbpE (Penicillin-binding protein 4*); GCA_000715605_02914 (Putative HTH-type transcriptional regulator); yhdN_3 (General stress protein 69); GCA_000715605_02916 (Hypothetical protein); GCA_000715605_03284 (Hypothetical protein); lgt (Prolipoprotein diacylglyceryl transferase); gpr_3 (L-glyceraldehyde 3-phosphate reductase); gpr_4 (L-glyceraldehyde 3-phosphate reductase); yhdN_4 (General stress protein 69); glpF_2 (Putative glycerol uptake facilitator protein); yhdN_5 (General stress protein 69); GCA_000715605_08311 (Putative oxidoreductase); GCA_000715605_09092 (Hypothetical protein); gpr_7 (L-glyceraldehyde 3-phosphate reductase); GCA_000715605_10014 (Hypothetical protein); GCA_000715605_10015 (Putative oxidoreductase/MSMEI_2347); yhdN_8 (General stress protein 69) -> Aldo/keto reductase family, and Major intrinsic protein
gpr_1 (L-glyceraldehyde 3-phosphate reductase); GCA_000715605_01022 (Hypothetical protein); GCA_000715605_03284 (Hypothetical protein); gpr_4 (L-glyceraldehyde 3-phosphate reductase); yhdN_4 (General stress protein 69); glpF_2 (Putative glycerol uptake facilitator protein); yhdN_5 (General stress protein 69); GCA_000715605_08311 (Putative oxidoreductase); GCA_000715605_09092 (Hypothetical protein); gpr_7 (L-glyceraldehyde 3-phosphate reductase); GCA_000715605_10014 (Hypothetical protein); GCA_000715605_10015 (Putative oxidoreductase/MSMEI_2347); yhdN_8 (General stress protein 69) -> Aldo/keto reductase family, and Major intrinsic protein
GCA_000715605_01022 (Hypothetical protein); glpF_2 (Putative glycerol uptake facilitator protein); yhdN_5 (General stress protein 69); GCA_000715605_08311 (Putative oxidoreductase); GCA_000715605_09092 (Hypothetical protein) -> Mixed, incl. Major intrinsic protein, and Aldo-keto reductase (NADP) activity
pbpE (Penicillin-binding protein 4*); GCA_000715605_02914 (Putative HTH-type transcriptional regulator); yhdN_3 (General stress protein 69); GCA_000715605_02916 (Hypothetical protein); lgt (Prolipoprotein diacylglyceryl transferase) -> Aldo-keto reductase (NADP) activity, and Cellular response to oxygen levels
GCA_000715605_02685 (Hypothetical protein); GCA_000715605_02686 (Hypothetical protein); GCA_000715605_02687 (Hypothetical protein); GCA_000715605_02688 (Long-chain-fatty-acid--CoA ligase FadD15); GCA_000715605_02689 (Putative oxidoreductase/MSMEI_2347) -> Mixed, incl. L-ascorbic acid biosynthetic process, and AMP-binding enzyme
GCA_000715605_01966 (Hypothetical protein); GCA_000715605_01967 (Hypothetical protein); GCA_000715605_01968 (Hypothetical protein); GCA_000715605_03427 (Hypothetical protein); GCA_000715605_03428 (Hypothetical protein) -> Mixed, incl. Aryl-alcohol dehydrogenase (NADP+) activity, and Hydrolase activity, acting on carbon-nitrogen (but not peptide) bonds
atpB (ATP synthase subunit a); atpE (ATP synthase subunit c); atpF (ATP synthase subunit b); atpH (ATP synthase subunit delta); atpA (ATP synthase subunit alpha); atpG (ATP synthase gamma chain); atpD (ATP synthase subunit beta); atpC (ATP synthase epsilon chain) -> ATP synthesis
GCA_000715605_00015 (Hypothetical protein); GCA_000715605_00016 (Hypothetical protein); GCA_000715605_00017 (Hypothetical protein); GCA_000715605_00018 (Hypothetical protein); xylE (D-xylose-proton symporter); GCA_000715605_00628 (Hypothetical protein); GCA_000715605_00629 (Hypothetical protein); yybR_1 (Putative HTH-type transcriptional regulator YybR); GCA_000715605_01006 (Hypothetical protein); GCA_000715605_01007 (Hypothetical protein); GCA_000715605_01008 (Hypothetical protein); GCA_000715605_01009 (Hypothetical protein); GCA_000715605_01010 (Putative HTH-type transcriptional regulator); GCA_000715605_02541 (Putative two-component membrane permease complex subunit SMU_747c); GCA_000715605_02542 (Hypothetical protein); GCA_000715605_03030 (Hypothetical protein); yybR_2 (Putative HTH-type transcriptional regulator YybR); GCA_000715605_03032 (Soluble epoxide hydrolase); GCA_000715605_03489 (Hypothetical protein); GCA_000715605_03490 (Putative two-component membrane permease complex subunit SMU_747c); GCA_000715605_03491 (Hypothetical protein); GCA_000715605_03492 (Hypothetical protein); GCA_000715605_03493 (Hypothetical protein); GCA_000715605_03494 (Hypothetical protein); GCA_000715605_03709 (Hypothetical protein); GCA_000715605_04781 (Putative HTH-type transcriptional regulator); GCA_000715605_04784 (Poly(ethylene terephthalate) hydrolase); ytcD_2 (Putative HTH-type transcriptional regulator YtcD); GCA_000715605_06332 (Hypothetical protein); GCA_000715605_06333 (Hypothetical protein); GCA_000715605_06335 (Hypothetical protein); yybR_3 (Putative HTH-type transcriptional regulator YybR); GCA_000715605_06657 (Hypothetical protein); mazF9 (Endoribonuclease MazF9); mazE9 (Antitoxin MazE9); GCA_000715605_09385 (Hypothetical protein); GCA_000715605_09386 (Hypothetical protein) -> Mostly uncharacterized, incl. HxlR-like helix-turn-helix, and Predicted permease
GCA_000715605_01006 (Hypothetical protein); GCA_000715605_01007 (Hypothetical protein); GCA_000715605_01008 (Hypothetical protein); GCA_000715605_01009 (Hypothetical protein); GCA_000715605_01010 (Putative HTH-type transcriptional regulator); GCA_000715605_03030 (Hypothetical protein); yybR_2 (Putative HTH-type transcriptional regulator YybR); GCA_000715605_03032 (Soluble epoxide hydrolase); GCA_000715605_03709 (Hypothetical protein); ytcD_2 (Putative HTH-type transcriptional regulator YtcD); GCA_000715605_06332 (Hypothetical protein); GCA_000715605_06333 (Hypothetical protein); GCA_000715605_06335 (Hypothetical protein); yybR_3 (Putative HTH-type transcriptional regulator YybR); GCA_000715605_06657 (Hypothetical protein); mazF9 (Endoribonuclease MazF9); mazE9 (Antitoxin MazE9) -> Mixed, incl. HxlR-like helix-turn-helix, and PemK-like, MazF-like toxin of type II toxin-antitoxin system
GCA_000715605_03030 (Hypothetical protein); yybR_2 (Putative HTH-type transcriptional regulator YybR); GCA_000715605_03032 (Soluble epoxide hydrolase); ytcD_2 (Putative HTH-type transcriptional regulator YtcD); GCA_000715605_06657 (Hypothetical protein); mazF9 (Endoribonuclease MazF9); mazE9 (Antitoxin MazE9) -> Mixed, incl. PemK-like, MazF-like toxin of type II toxin-antitoxin system, and HxlR-like helix-turn-helix
GCA_000715605_01006 (Hypothetical protein); GCA_000715605_01007 (Hypothetical protein); GCA_000715605_01008 (Hypothetical protein); GCA_000715605_01009 (Hypothetical protein); GCA_000715605_01010 (Putative HTH-type transcriptional regulator) -> Mixed, incl. HxlR-like helix-turn-helix, and Thioesterase superfamily
GCA_000715605_00015 (Hypothetical protein); GCA_000715605_00016 (Hypothetical protein); GCA_000715605_00017 (Hypothetical protein); GCA_000715605_00018 (Hypothetical protein); GCA_000715605_02541 (Putative two-component membrane permease complex subunit SMU_747c); GCA_000715605_02542 (Hypothetical protein); GCA_000715605_03489 (Hypothetical protein); GCA_000715605_03490 (Putative two-component membrane permease complex subunit SMU_747c); GCA_000715605_03491 (Hypothetical protein); GCA_000715605_03492 (Hypothetical protein); GCA_000715605_03493 (Hypothetical protein); GCA_000715605_03494 (Hypothetical protein); GCA_000715605_04781 (Putative HTH-type transcriptional regulator); GCA_000715605_04784 (Poly(ethylene terephthalate) hydrolase); GCA_000715605_09385 (Hypothetical protein); GCA_000715605_09386 (Hypothetical protein) -> Mostly uncharacterized, incl. Predicted permease, and TrkA-N domain
GCA_000715605_02541 (Putative two-component membrane permease complex subunit SMU_747c); GCA_000715605_02542 (Hypothetical protein); GCA_000715605_03489 (Hypothetical protein); GCA_000715605_03490 (Putative two-component membrane permease complex subunit SMU_747c); GCA_000715605_03491 (Hypothetical protein); GCA_000715605_03492 (Hypothetical protein); GCA_000715605_03493 (Hypothetical protein); GCA_000715605_03494 (Hypothetical protein); GCA_000715605_04781 (Putative HTH-type transcriptional regulator); GCA_000715605_04784 (Poly(ethylene terephthalate) hydrolase) -> Mixed, incl. Predicted permease, and TrkA-N domain
